Organism: Gonium pectorale. Proteins placed by automatic annotation (unreviewed entries).

Other members. Genes: GPECTOR_113g284 (A0A150FZ42), GPECTOR_26g480 (A0A150GFE5), GPECTOR_26g483 (A0A150GGT4), GPECTOR_26g523 (A0A150GGX3), GPECTOR_11g193 (A0A150GPJ1), GPECTOR_7g1081 (A0A150GTN4)

Pathway: glycosylphosphatidylinositol-anchor biosynthesis (glycolipid biosynthesis) in Gonium pectorale.
